Pathway: Tyrosine metabolism - Vibrio scophthalmi
KEGG pathway vsc00350
Organism: Vibrio scophthalmi (Prokaryotes > Bacteria > other Gammaproteobacteria > Vibrio)
The steps and any description are KEGG's general ones. This genome's genes are matched to them by orthology.
Class: Metabolism > Amino acid metabolism

## Tyrosine degradation, tyrosine => homogentisate (module M00044, complete in this genome)
Step 1: L-Tyrosine <=> 3-(4-Hydroxyphenyl)pyruvate. L-Tyrosine + 2-Oxoglutarate <=> 3-(4-Hydroxyphenyl)pyruvate + L-Glutamate (R00734, EC 2.6.1.1, 2.6.1.57, 2.6.1.9). Catalysed by aspartate aminotransferase: VSVS12_03832; histidinol-phosphate aminotransferase: hisC (VSVS12_02062); aromatic-amino-acid transaminase: aspC (VSVS12_01914).
Step 2: 3-(4-Hydroxyphenyl)pyruvate => Homogentisate. 3-(4-Hydroxyphenyl)pyruvate + Oxygen <=> Homogentisate + CO2 (R02521, EC 1.13.11.27). Catalysed by 4-hydroxyphenylpyruvate dioxygenase: hppD (VSVS12_01565).
Step 3: Homogentisate => 4-Maleylacetoacetate. Homogentisate + Oxygen <=> 4-Maleylacetoacetate (R02519, EC 1.13.11.5). Catalysed by homogentisate 1,2-dioxygenase: hmgA (VSVS12_01566).
Step 4: 4-Maleylacetoacetate <=> 4-Fumarylacetoacetate (R03181, EC 5.2.1.2). Catalysed by maleylacetoacetate isomerase: nagL (VSVS12_01568).
Step 5: 4-Fumarylacetoacetate => Acetoacetate + Fumarate. Acetoacetate + Fumarate <=> 4-Fumarylacetoacetate + H2O (R01364, EC 3.7.1.2). Catalysed by fumarylacetoacetate (FAA) hydrolase: faaH (VSVS12_01567).

## Further reactions
- 5-Carboxymethyl-2-hydroxymuconate <=> 5-Carboxy-2-oxohept-3-enedioate (R04379, EC 5.3.3.10). Catalysed by 5-carboxymethyl-2-hydroxymuconate isomerase: hpaF (VSVS12_02950).
- Succinate semialdehyde => Succinate. Succinate semialdehyde + NAD+ + H2O <=> Succinate + NADH + H+ (R00713, EC 1.2.1.16). Catalysed by succinate-semialdehyde dehydrogenase / glutarate-semialdehyde dehydrogenase: gabD (VSVS12_04166).
- Succinate semialdehyde => Succinate. Succinate semialdehyde + NADP+ + H2O <=> Succinate + NADPH + H+ (R00714, EC 1.2.1.16, 1.2.1.79). Catalysed by succinate-semialdehyde dehydrogenase / glutarate-semialdehyde dehydrogenase: gabD.
- 3,4-Dihydroxyphenylethyleneglycol <=> 3,4-Dihydroxymandelaldehyde. 3,4-Dihydroxyphenylethyleneglycol + NAD+ <=> 3,4-Dihydroxymandelaldehyde + NADH + H+ (R04880, EC 1.1.1.1). Catalysed by S-(hydroxymethyl)glutathione dehydrogenase / alcohol dehydrogenase: frmA (VSVS12_02828), VSVS12_04301; acetaldehyde dehydrogenase / alcohol dehydrogenase: adhE (VSVS12_01118).

## Modules complete in this genome
- Tyrosine degradation, tyrosine => homogentisate (M00044)
